Organism: Ostreococcus lucimarinus
Source: MapMan bin assignment (Mercator4 X4, Ensembl Plants 39)

Genes assigned to this bin (2):
- OSTLU_9256 (hypothetical protein)
- OSTLU_32237 (hypothetical protein)

MapMan bin: External stimuli response > temperature > Csd (cold-shock-domain) protein
Identifier: 26.3.3
Parent bin: External stimuli response > temperature
